# Peptidoglycan biosynthesis - Flagellimonas aurea
KEGG pathway faw00550
Organism: Flagellimonas aurea (Prokaryotes > Bacteria > Bacteroidota > Flagellimonas)
Projected from a reference pathway through KEGG orthologs, so not all of it need apply to this organism.
Only part of this genome's gene assignments is listed here.
Class: Metabolism > Glycan biosynthesis and metabolism

Peptidoglycan is a macromolecule made of long aminosugar strands cross-linked by short peptides. It forms the cell wall in bacteria surrounding the cytoplasmic membrane. The glycan strands are typically comprised of repeating N-acetylglucosamine (GlcNAc) and N-acetylmuramic acid (MurNAc) disaccharides. Each MurNAc is linked to a peptide of three to five amino acid residues. Disaccharide subunits are first assembled on the cytoplasmic side of the bacterial membrane on a polyisoprenoid anchor (lipid I and II). Polymerization of disaccharide subunits by transglycosylases and cross-linking of glycan strands by transpeptidases occur on the other side of the membrane. Bacterial cell wall biosynthesis inhibitors form a major class of antibiotics.

Reactions
  UDP-N-acetyl-alpha-D-glucosamine => UDP-N-acetyl-3-(1-carboxyvinyl)-D-glucosamine. Phosphoenolpyruvate + UDP-N-acetyl-alpha-D-glucosamine <=> UDP-N-acetyl-3-(1-carboxyvinyl)-D-glucosamine + Orthophosphate (R00660, EC 2.5.1.7). Catalysed by UDP-N-acetylglucosamine 1-carboxyvinyltransferase: murA (ABWH94_14070).
  UDP-N-acetyl-3-(1-carboxyvinyl)-D-glucosamine => UDP-N-acetylmuramate. UDP-N-acetylmuramate + NAD+ <=> UDP-N-acetyl-3-(1-carboxyvinyl)-D-glucosamine + NADH + H+ (R03191, EC 1.3.1.98). Catalysed by UDP-N-acetylmuramate dehydrogenase: murB (ABWH94_19200).
  UDP-N-acetylmuramoyl-L-alanine => UDP-N-acetylmuramoyl-L-alanyl-D-glutamate. ATP + UDP-N-acetylmuramoyl-L-alanine + D-Glutamate <=> ADP + Orthophosphate + UDP-N-acetylmuramoyl-L-alanyl-D-glutamate (R02783, EC 6.3.2.9). Catalysed by UDP-N-acetylmuramoylalanine--D-glutamate ligase: murD (ABWH94_00170).
  UDP-N-acetylmuramoyl-L-alanyl-gamma-D-glutamyl-L-lysine + D-Alanyl-D-alanine => UDPMurNAc(oyl-L-Ala-D-gamma-Glu-L-Lys-D-Ala-D-Ala). ATP + UDP-N-acetylmuramoyl-L-alanyl-gamma-D-glutamyl-L-lysine + D-Alanyl-D-alanine <=> ADP + Orthophosphate + UDPMurNAc(oyl-L-Ala-D-gamma-Glu-L-Lys-D-Ala-D-Ala) (R04573, EC 6.3.2.10). Catalysed by UDP-N-acetylmuramoyl-tripeptide--D-alanyl-D-alanine ligase: murF (ABWH94_07270).
  UDPMurNAc(oyl-L-Ala-D-gamma-Glu-L-Lys-D-Ala-D-Ala) + di-trans,poly-cis-Undecaprenyl phosphate => MurAc(oyl-L-Ala-D-gamma-Glu-L-Lys-D-Ala-D-Ala)-diphospho-undecaprenol. UDPMurNAc(oyl-L-Ala-D-gamma-Glu-L-Lys-D-Ala-D-Ala) + di-trans,poly-cis-Undecaprenyl phosphate <=> UMP + MurAc(oyl-L-Ala-D-gamma-Glu-L-Lys-D-Ala-D-Ala)-diphospho-undecaprenol (R05629, EC 2.7.8.13). Catalysed by phospho-N-acetylmuramoyl-pentapeptide-transferase: mraY (ABWH94_00175).
  MurAc(oyl-L-Ala-D-gamma-Glu-L-Lys-D-Ala-D-Ala)-diphospho-undecaprenol => Undecaprenyl-diphospho-N-acetylmuramoyl-(N-acetylglucosamine)-L-alanyl-gamma-D-glutamyl-L-lysyl-D-alanyl-D-alanine. MurAc(oyl-L-Ala-D-gamma-Glu-L-Lys-D-Ala-D-Ala)-diphospho-undecaprenol + UDP-N-acetyl-alpha-D-glucosamine <=> Undecaprenyl-diphospho-N-acetylmuramoyl-(N-acetylglucosamine)-L-alanyl-gamma-D-glutamyl-L-lysyl-D-alanyl-D-alanine + UDP (R05662, EC 2.4.1.227). Catalysed by UDP-N-acetylglucosamine--N-acetylmuramyl-(pentapeptide) pyrophosphoryl-undecaprenol N-acetylglucosamine transferase: murG (ABWH94_00160).
  UDP-N-acetylmuramoyl-L-alanyl-D-glutamate => UDP-N-acetylmuramoyl-L-alanyl-gamma-D-glutamyl-meso-2,6-diaminopimelate. ATP + UDP-N-acetylmuramoyl-L-alanyl-D-glutamate + meso-2,6-Diaminoheptanedioate <=> ADP + Orthophosphate + UDP-N-acetylmuramoyl-L-alanyl-gamma-D-glutamyl-meso-2,6-diaminopimelate (R02788, EC 6.3.2.13). Catalysed by UDP-N-acetylmuramoyl-L-alanyl-D-glutamate--2,6-diaminopimelate ligase: ABWH94_00180.
  UDP-N-acetylmuramoyl-L-alanyl-gamma-D-glutamyl-meso-2,6-diaminopimelate + D-Alanyl-D-alanine => UDP-N-acetylmuramoyl-L-alanyl-D-glutamyl-6-carboxy-L-lysyl-D-alanyl-D-alanine. ATP + UDP-N-acetylmuramoyl-L-alanyl-gamma-D-glutamyl-meso-2,6-diaminopimelate + D-Alanyl-D-alanine <=> ADP + Orthophosphate + UDP-N-acetylmuramoyl-L-alanyl-D-glutamyl-6-carboxy-L-lysyl-D-alanyl-D-alanine (R04617, EC 6.3.2.10). Catalysed by UDP-N-acetylmuramoyl-tripeptide--D-alanyl-D-alanine ligase: murF.
  UDP-N-acetylmuramoyl-L-alanyl-D-glutamyl-6-carboxy-L-lysyl-D-alanyl-D-alanine + di-trans,poly-cis-Undecaprenyl phosphate => Undecaprenyl-diphospho-N-acetylmuramoyl-L-alanyl-D-glutamyl-meso-2,6-diaminopimeloyl-D-alanyl-D-alanine. UDP-N-acetylmuramoyl-L-alanyl-D-glutamyl-6-carboxy-L-lysyl-D-alanyl-D-alanine + di-trans,poly-cis-Undecaprenyl phosphate <=> UMP + Undecaprenyl-diphospho-N-acetylmuramoyl-L-alanyl-D-glutamyl-meso-2,6-diaminopimeloyl-D-alanyl-D-alanine (R05630, EC 2.7.8.13). Catalysed by phospho-N-acetylmuramoyl-pentapeptide-transferase: mraY.
  Undecaprenyl-diphospho-N-acetylmuramoyl-L-alanyl-D-glutamyl-meso-2,6-diaminopimeloyl-D-alanyl-D-alanine => Undecaprenyl-diphospho-N-acetylmuramoyl-(N-acetylglucosamine)-L-alanyl-D-glutamyl-meso-2,6-diaminopimeloyl-D-alanyl-D-alanine. Undecaprenyl-diphospho-N-acetylmuramoyl-L-alanyl-D-glutamyl-meso-2,6-diaminopimeloyl-D-alanyl-D-alanine + UDP-N-acetyl-alpha-D-glucosamine <=> Undecaprenyl-diphospho-N-acetylmuramoyl-(N-acetylglucosamine)-L-alanyl-D-glutamyl-meso-2,6-diaminopimeloyl-D-alanyl-D-alanine + UDP (R05032, EC 2.4.1.227). Catalysed by UDP-N-acetylglucosamine--N-acetylmuramyl-(pentapeptide) pyrophosphoryl-undecaprenol N-acetylglucosamine transferase: murG.
  UDP-N-acetyl-3-(1-carboxyvinyl)-D-glucosamine => UDP-N-acetylmuramate. UDP-N-acetylmuramate + NADP+ <=> UDP-N-acetyl-3-(1-carboxyvinyl)-D-glucosamine + NADPH + H+ (R03192, EC 1.3.1.98). Catalysed by UDP-N-acetylmuramate dehydrogenase: murB.
  D-Alanine <=> D-Alanyl-D-alanine. ATP + 2 D-Alanine <=> ADP + Orthophosphate + D-Alanyl-D-alanine (R01150, EC 6.3.2.4). Catalysed by D-alanine-D-alanine ligase: ABWH94_19085.

Other genes on the map
  pbpC (ABWH94_06635): penicillin-binding protein 1C [K05367; EC 2.4.99.28]
  rodA (ABWH94_06355): peptidoglycan glycosyltransferase [K05837; EC 2.4.99.28]
